Organism: Durio zibethinus
Source: MapMan bin assignment (PLAZA 5.0)

Genes assigned to this bin (3):
- Duzib093G1671
- Duzib128G0086
- Duzib106G0420

MapMan bin: RNA processing > messenger ribonucleoparticle (mRNP) export > mRNP remodeling > ATP-dependent helicase (DBP5/LOS4)
Identifier: 16.10.3.1
Parent bin: RNA processing > messenger ribonucleoparticle (mRNP) export > mRNP remodeling
